Organism: Miscanthus sinensis
Source: MsinensisCyc enzyme list, placed on PMN pathways by enzyme name (computationally predicted pathway/genome database)

Reaction steps:
1. H+ + antheraxanthin + L-ascorbate => zeaxanthin + dehydroascorbate + H2O (EC 1.10.99.3)
   enzyme: violaxanthin de-epoxidase, encoded by Misin12G051100, Misin05G256000, Misin06G230500, Misin11G039500
   follows step 2
2. zeaxanthin + 2 reduced ferredoxin [iron-sulfur] cluster + 2 H+ + dioxygen => antheraxanthin + 2 oxidized ferredoxin [iron-sulfur] cluster + H2O (EC 1.14.13.90)
   enzyme: zeaxanthin epoxidase, encoded by Misin08G168000, Misin08G198300, Misin07G404400, Misin15G013000, Misin12G044800, Misin07G301300, Misin12G234100, Misin12G097900, Misin14G023500, Misin13G117300, Misin11G101400, Misin11G220300, Misin07G400200
3. H+ + violaxanthin + L-ascorbate => antheraxanthin + dehydroascorbate + H2O (EC 1.10.99.3)
   enzyme: violaxanthin de-epoxidase, encoded by Misin12G051100, Misin05G256000, Misin06G230500, Misin11G039500
   follows step 4
4. antheraxanthin + 2 reduced ferredoxin [iron-sulfur] cluster + 2 H+ + dioxygen => violaxanthin + 2 oxidized ferredoxin [iron-sulfur] cluster + H2O (EC 1.14.13.90)
   enzyme: antheraxanthin epoxidase, encoded by Misin08G168000, Misin08G198300, Misin07G404400, Misin15G013000, Misin12G044800, Misin07G301300, Misin12G234100, Misin12G097900, Misin14G023500, Misin13G117300, Misin11G101400, Misin11G220300, Misin07G400200
   follows step 2

Genes (17): Misin12G051100, Misin05G256000, Misin06G230500, Misin11G039500, Misin08G168000, Misin08G198300, Misin07G404400, Misin15G013000, Misin12G044800, Misin07G301300, Misin12G234100, Misin12G097900, Misin14G023500, Misin13G117300, Misin11G101400, Misin11G220300, Misin07G400200

This is the pathway violaxanthin, antheraxanthin and zeaxanthin interconversion

Identifier: PWY-5945
Synonyms: xanthophyll cycle; VAZ cycle; violaxanthin, antheraxanthin and zeaxanthin cycle
Pathway class: C40 Carotenoid Biosynthesis; Metabolite Interconversion
Part of: superpathway of carotenoid biosynthesis in plants
Evidence in the reference record: computational, experimental
References: PMID 12237386

Summary (from the reference record of this pathway):
General information: Carotenoids with cyclic ends are integral constituents of plants, algae and cyanobacteria photosynthetic reaction centers. Animals, including humans, cannot synthesize carotenoids, although they are an essential source of retinoids and vitamin A. These isoprenoids pigments are lipid-soluble and are involved in a variety of functions including: protection against photooxidative stress through energy-dissipation of excess light absorbed by the antenna pigments; light-harvest for photosynthesis; the prominent lutein, as well as zeaxanthin, are involved in the reduction of cataract and macular degeneration; others are exploited as coloring agents in flowers and fruits to attract pollinators (and in industry as food colorant) and agents of seed dispersal; finally they are precursors for the plant growth hormone abscisic acid and vitamin A (for a succinct review of the applications of carotenoids, see [PMID 15012246]). Carotenoids are C40 isoprenoids which consist of eight isoprene units and can be divided in two major groups: carotene and xanthophylls. Carotenes are linear or cyclized hydrocarbons such as lycopene, α-carotene and β-carotene. Xanthophylls are oxygenated derivatives (epoxy, keto or hydroxyl groups) of carotenes; for example: lutein, zeaxanthin. The carotenoid composition varies from species to species; the concentration and composition of xanthophylls are affected by light intensity and the accumulation of specific carotenoids in fruit and flower chromoplasts is a highly, developmentally regulated process [PMID 12232210, 8485401]. Important carotenoids variations are observed during fruit ripening (for review, see [PMID 10205893]). Higher plant chloroplasts typically accumulate lutein, β-carotene, violaxanthin and neoxanthin in the thylakoid membrane-bound photosystems [PMID 1885603]. β-Carotene is generally found in the reaction center where it plays a critical photoprotective role by quenching triplet chlorophyll and singlet oxygen, and can undergo rapid degradation during photooxidation. Adjacent to the reaction centers, in the core complex proteins, β-carotene and lutein can be found [PMID 1885603, 8444169]. Finally, the surrounding antenna complexes contain xanthophylls (lutein, violaxanthin and neoxanthin) [PMID 1885603, 8444169]. In the chromoplasts of ripening fruits and flower petals, and in the chloroplasts of senescing leaves, the carotenoids are found in membranes or in oil bodies or other structures within the stroma. This pathway: The epoxidation reaction of the xanthophyll cycle consists of the conversion of zeaxanthin to antheraxanthin and violaxanthin and is carried out by the zeaxanthin epoxidase. The isolated cDNA for this enzyme from tobacco was used to identify potential epoxidases of other plants. It has been demonstrated that in Arabidopsis plants defective in osmotic stress-regulated gene induction the LOS6/ABA1 gene encodes a zeaxanthin epoxidase that functions in ABA biosynthesis [PMID 11779861].
